CTP biosynthesis via de novo pathway in Pectinatus brassicae

Class: Pyrimidine metabolism. Proteins placed by automatic annotation (unreviewed entries).

Sub-pathway: UDP from UMP (UMPK route)
Step 1 of 1: UMP kinase (EC 2.7.4.22). Genes: pyrH (HNR32_002373, A0A840UWK2)
  UMP + ATP = UDP + ADP [RHEA:24400]

Sub-pathway: CTP from UDP
Step 2 of 2: CTP synthase (glutamine hydrolyzing) (EC 6.3.4.2). Genes: pyrG (HNR32_000975, A0A840UDP5)
  UTP + L-glutamine + ATP + H2O = CTP + L-glutamate + ADP + phosphate + 2 H(+) [RHEA:26426]
  L-glutamine + H2O = L-glutamate + NH4(+) [RHEA:15889]
  UTP + NH4(+) + ATP = CTP + ADP + phosphate + 2 H(+) [RHEA:16597]
